# RNA polymerase - Alistipes sp. dk3624
KEGG pathway ald03020
Organism: Alistipes sp. dk3624 (Prokaryotes > Bacteria > Bacteroidota > Alistipes)
Derived from the reference map by orthology, which does not show that the pathway is active here.
Class: Genetic Information Processing > Transcription

[Genes]
  rpoB (GFH31_09290): DNA-directed RNA polymerase subunit beta [K03043; EC 2.7.7.6]
  rpoC (GFH31_09295): DNA-directed RNA polymerase subunit beta' [K03046; EC 2.7.7.6]
  GFH31_09545: DNA-directed RNA polymerase subunit alpha [K03040; EC 2.7.7.6]
